Pyruvate metabolism - Blautia hydrogenotrophica
KEGG pathway bhv00620
Organism: Blautia hydrogenotrophica (Prokaryotes > Bacteria > Clostridia > Blautia)
Derived from the reference map by orthology, which does not show that the pathway is active here.
Class: Metabolism > Carbohydrate metabolism

Pyruvate oxidation, pyruvate => acetyl-CoA (module M00307, complete in this genome):
Step 1: Pyruvate + Thiamin diphosphate => 2-(alpha-Hydroxyethyl)thiamine diphosphate. Reaction R00014. No gene is listed for this step.
Step 2: 2-(alpha-Hydroxyethyl)thiamine diphosphate + Enzyme N6-(lipoyl)lysine => [Dihydrolipoyllysine-residue acetyltransferase] S-acetyldihydrolipoyllysine + Thiamin diphosphate. Reaction R03270. No gene is listed for this step.
Step 3: [Dihydrolipoyllysine-residue acetyltransferase] S-acetyldihydrolipoyllysine <=> Acetyl-CoA + Enzyme N6-(dihydrolipoyl)lysine. Acetyl-CoA + Enzyme N6-(dihydrolipoyl)lysine <=> CoA + [Dihydrolipoyllysine-residue acetyltransferase] S-acetyldihydrolipoyllysine (R02569, EC 2.3.1.12). Catalysed by pyruvate dehydrogenase E2 component (dihydrolipoyllysine-residue acetyltransferase): BLHYD_07050.
* Alternative to steps 1-3: Pyruvate => Acetyl-CoA. Pyruvate + CoA + NAD+ <=> Acetyl-CoA + CO2 + NADH + H+ (R00209, EC 1.2.1.104). Catalysed by dihydrolipoyl dehydrogenase: lpd (BLHYD_07270), pdhD (BLHYD_18140); pyruvate dehydrogenase E2 component (dihydrolipoyllysine-residue acetyltransferase): BLHYD_07050. Alternatively: 2 Reduced ferredoxin + Acetyl-CoA + CO2 + 2 H+ <=> 2 Oxidized ferredoxin + Pyruvate + CoA (R01196, EC 1.2.7.1, 1.2.7.11). Catalysed by pyruvate ferredoxin oxidoreductase alpha subunit: padG_1 (BLHYD_03800); pyruvate ferredoxin oxidoreductase beta subunit: BLHYD_03810; pyruvate ferredoxin oxidoreductase delta subunit: ndhI_1 (BLHYD_03790); pyruvate ferredoxin oxidoreductase gamma subunit: porC_1 (BLHYD_03780); 2-oxoglutarate/2-oxoacid ferredoxin oxidoreductase subunit alpha: korA_1 (BLHYD_10150), korA_2 (BLHYD_17460), padG_2 (BLHYD_28440); 2-oxoglutarate/2-oxoacid ferredoxin oxidoreductase subunit beta: korB_1 (BLHYD_07460), BLHYD_10160, korB_2 (BLHYD_17450), korB_3 (BLHYD_23770), korB_4 (BLHYD_28430); pyruvate-ferredoxin/flavodoxin oxidoreductase: BLHYD_19280. Alternatively: Pyruvate + CoA + Oxidized flavodoxin <=> Acetyl-CoA + CO2 + Reduced flavodoxin (R10866, EC 1.2.8.1). Catalysed by pyruvate-ferredoxin/flavodoxin oxidoreductase: BLHYD_19280.
Step 4: Enzyme N6-(dihydrolipoyl)lysine <=> Enzyme N6-(lipoyl)lysine. Enzyme N6-(dihydrolipoyl)lysine + NAD+ <=> Enzyme N6-(lipoyl)lysine + NADH + H+ (R07618, EC 1.8.1.4). Catalysed by dihydrolipoyl dehydrogenase: lpd, pdhD.

Phosphate acetyltransferase-acetate kinase pathway, acetyl-CoA => acetate (module M00579, complete in this genome):
Step 1: Acetyl-CoA <=> Acetyl phosphate. Acetyl-CoA + Orthophosphate <=> CoA + Acetyl phosphate (R00230, EC 2.3.1.8). Catalysed by phosphate acetyltransferase: pta_3 (BLHYD_14900).
Step 2: Acetyl phosphate <=> Acetate. ATP + Acetate <=> ADP + Acetyl phosphate (R00315, EC 2.7.2.1). Catalysed by acetate kinase: ackA (BLHYD_14910).

Further reactions:
* Pyruvate <=> Phosphoenolpyruvate. ATP + Pyruvate + Orthophosphate <=> AMP + Phosphoenolpyruvate + Diphosphate (R00206, EC 2.7.9.1). Catalysed by pyruvate, orthophosphate dikinase: ppdK (BLHYD_13960).
* Phosphoenolpyruvate => Pyruvate. ATP + Pyruvate <=> ADP + Phosphoenolpyruvate (R00200, EC 2.7.1.40). Catalysed by pyruvate kinase: pyk (BLHYD_14570).
* Acetyl phosphate => Acetate. Acetyl phosphate + H2O <=> Acetate + Orthophosphate (R00317, EC 3.6.1.7). Catalysed by acylphosphatase: acyP (BLHYD_11250).
* Acetate <=> Acetyl-CoA. ATP + Acetate + CoA <=> ADP + Acetyl-CoA + Orthophosphate (R00229, EC 6.2.1.13). Catalysed by acetate---CoA ligase (ADP-forming): fcs1 (BLHYD_07480).
* (S)-Malate <=> Pyruvate. (S)-Malate + NAD+ <=> Pyruvate + CO2 + NADH + H+ (R00214, EC 1.1.1.38). Catalysed by malate dehydrogenase (oxaloacetate-decarboxylating): BLHYD_27660.
* Pyruvate => Oxaloacetate. ATP + Pyruvate + HCO3- <=> ADP + Orthophosphate + Oxaloacetate (R00344, EC 6.4.1.1). Catalysed by pyruvate carboxylase: pycA (BLHYD_19290).
* Acetyl-CoA => Malonyl-CoA. ATP + Acetyl-CoA + HCO3- <=> ADP + Orthophosphate + Malonyl-CoA (R00742, EC 6.4.1.2). Catalysed by acetyl-CoA carboxylase, biotin carboxylase subunit: accC_1 (BLHYD_20870), accC_2 (BLHYD_26820); acetyl-CoA carboxylase biotin carboxyl carrier protein: accB_1 (BLHYD_20890), accB_2 (BLHYD_26830).
* Acetyl-CoA => alpha-Isopropylmalate. alpha-Isopropylmalate + CoA <=> Acetyl-CoA + 3-Methyl-2-oxobutanoic acid + H2O (R01213, EC 2.3.3.13). Catalysed by 2-isopropylmalate synthase: leuA (BLHYD_21560).
* (R)-Lactate => Pyruvate. (R)-Lactate + 2 Ferricytochrome c <=> Pyruvate + 2 Ferrocytochrome c + 2 H+ (R00197, EC 1.1.2.4). Catalysed by D-lactate dehydrogenase (cytochrome): BLHYD_14790, BLHYD_32250.
* (R)-Lactate <=> Pyruvate. (R)-Lactate + NAD+ <=> Pyruvate + NADH + H+ (R00704, EC 1.1.1.28). Catalysed by D-lactate dehydrogenase: ldhA (BLHYD_19600).
* (R)-Lactate => Pyruvate. (R)-Lactate + 2 NAD+ + 2 Reduced ferredoxin <=> Pyruvate + 2 NADH + 2 Oxidized ferredoxin (R13049, EC 1.1.1.436). Catalysed by lactate dehydrogenase (NAD+,ferredoxin) subunit LctC: carE_2 (BLHYD_14810); lactate dehydrogenase (NAD+,ferredoxin) subunit LctB: carD_2 (BLHYD_14800).
* Oxaloacetate <=> Phosphoenolpyruvate. ATP + Oxaloacetate <=> ADP + Phosphoenolpyruvate + CO2 (R00341, EC 4.1.1.49). Catalysed by phosphoenolpyruvate carboxykinase (ATP): pckA (BLHYD_21520).
* Phosphoenolpyruvate => Pyruvate. Nucleoside triphosphate + Pyruvate <=> NDP + Phosphoenolpyruvate (R02320, EC 2.7.1.40). Catalysed by pyruvate kinase: pyk.
* Oxaloacetate => Pyruvate. Oxaloacetate + 2 Sodium cation <=> Pyruvate + CO2 + 2 Sodium cation (R12212, EC 7.2.4.2). Catalysed by oxaloacetate decarboxylase (Na+ extruding) subunit alpha: oadA (BLHYD_17360); carboxybiotin decarboxylase: gcdB (BLHYD_17370).
* (S)-Malate <=> Fumarate. (S)-Malate <=> Fumarate + H2O (R01082, EC 4.2.1.2). Catalysed by fumarate hydratase subunit alpha: ttdA (BLHYD_00250); fumarate hydratase subunit beta: fumB (BLHYD_00260).
* (S)-Lactate <=> (R)-Lactate (R01450, EC 5.1.2.1). Catalysed by lactate racemase: larA (BLHYD_03630).
* (S)-Lactate => Pyruvate. (S)-Lactate + 2 NAD+ + 2 Reduced ferredoxin <=> Pyruvate + 2 NADH + 2 Oxidized ferredoxin (R13050, EC 1.1.1.436). Catalysed by lactate dehydrogenase (NAD+,ferredoxin) subunit LctC: carE_2; lactate dehydrogenase (NAD+,ferredoxin) subunit LctB: carD_2.
* Acetaldehyde <=> Acetyl-CoA. Acetaldehyde + CoA + NAD+ <=> Acetyl-CoA + NADH + H+ (R00228, EC 1.2.1.10). Catalysed by acetaldehyde dehydrogenase / alcohol dehydrogenase: adhE_1 (BLHYD_03360).
* Acetaldehyde <=> Acetate. Acetaldehyde + NAD+ + H2O <=> Acetate + NADH + H+ (R00710, EC 1.2.1.3). Catalysed by aldehyde dehydrogenase (NAD+): aldH1 (BLHYD_10980).
* Ethanol <=> Acetaldehyde. Ethanol + NAD+ <=> Acetaldehyde + NADH + H+ (R00754, EC 1.1.1.1). Catalysed by alcohol dehydrogenase: mdh_1 (BLHYD_07140), mdh_2 (BLHYD_07770), gbsB (BLHYD_07920); acetaldehyde dehydrogenase / alcohol dehydrogenase: adhE_1.
* (R)-S-Lactoylglutathione => (R)-Lactate. (R)-S-Lactoylglutathione + H2O <=> Glutathione + (R)-Lactate (R01736, EC 3.1.2.6). Catalysed by hydroxyacylglutathione hydrolase: BLHYD_11830.
* Methylglyoxal <=> (S)-Lactaldehyde. (S)-Lactaldehyde + NADP+ <=> Methylglyoxal + NADPH + H+ (R02260, EC 1.1.1.283). Catalysed by methylglyoxal/glyoxal reductase: yvgN (BLHYD_15340).
* (R)-S-Lactoylglutathione <=> Methylglyoxal. (R)-S-Lactoylglutathione <=> Glutathione + Methylglyoxal (R02530, EC 4.4.1.5). Catalysed by lactoylglutathione lyase: gloA (BLHYD_16560).

Other genes on the map:
* ghrB_1 (BLHYD_11390): Glyoxylate/hydroxypyruvate reductase B [K00090; EC 1.1.1.79, 1.1.1.81, 1.1.1.215]

Modules complete in this genome:
* Phosphate acetyltransferase-acetate kinase pathway, acetyl-CoA => acetate (M00579)
* Pyruvate oxidation, pyruvate => acetyl-CoA (M00307)
